Organism: Eragrostis curvula
Source: MapMan bin assignment (PLAZA 5.0)

Genes assigned to this bin (3):
- EJB05_18948
- EJB05_32615
- EJB05_34509

MapMan bin: Solute transport > primary active transport > ABC superfamily > ABC1 family > subfamily ABCD transporter
Identifier: 24.1.3.1.3
Parent bin: Solute transport > primary active transport > ABC superfamily > ABC1 family
